Regulon: LPERR06G21800 targets
Species: Leersia perrieri
Database: PlantRegMap
Method: promoter motif matches that lie in conserved elements or pass the FunTFBS conservation filter

Targets with a functional binding site (FunTFBS) (100):
EPlLPEG00000000061 EPlLPEG00000000052 LPERR07G18690 LPERR08G17740 LPERR09G06610 EPlLPEG00000000085 LPERR02G11890 LPERR04G00640 EPlLPEG00000000053 LPERR08G02860 LPERR03G34730 LPERR08G09310 LPERR05G05220 LPERR04G12630 EPlLPEG00000001427 LPERR04G07460 LPERR06G17550 LPERR07G11780 LPERR05G23210 LPERR01G05700 LPERR12G02840 EPlLPEG00000000077 EPlLPEG00000000247 LPERR04G09640 LPERR03G08500
LPERR07G19150 LPERR10G05970 EPlLPEG00000000059 LPERR07G23810 EPlLPEG00000000056 EPlLPEG00000001429 LPERR01G08200 LPERR03G31340 LPERR07G17760 LPERR10G08360 EPlLPEG00000000050 LPERR01G03820 LPERR01G26330 LPERR12G08190 LPERR03G01590 LPERR11G13510 LPERR06G02720 LPERR04G16900 LPERR03G04110 LPERR10G14320 EPlLPEG00000000088 LPERR03G12340 LPERR01G28440 LPERR07G18520 LPERR01G22620
EPlLPEG00000000083 LPERR08G13020 LPERR01G38360 LPERR10G13400 LPERR03G12520 LPERR02G29200 EPlLPEG00000000054 LPERR06G22950 LPERR03G04890 EPlLPEG00000001213 LPERR04G01700 LPERR03G32770 LPERR03G16540 LPERR12G00430 LPERR04G14770 EPlLPEG00000001569 LPERR08G04740 LPERR01G40000 LPERR10G00180 LPERR09G11710 LPERR12G03180 LPERR07G00140 EPlLPEG00000000346 EPlLPEG00000000075 LPERR05G01190
EPlLPEG00000001655 LPERR08G20200 EPlLPEG00000001418 LPERR07G07500 LPERR12G01610 LPERR02G31890 EPlLPEG00000000055 LPERR07G02780 EPlLPEG00000000064 LPERR04G07870 LPERR02G24020 LPERR06G07210 EPlLPEG00000001425 LPERR06G20720 EPlLPEG00000001426 LPERR06G02300 LPERR01G36040 EPlLPEG00000000087 LPERR02G28530 LPERR01G35660 EPlLPEG00000000079 LPERR02G29370 EPlLPEG00000001415 LPERR11G19050 LPERR01G35220

Targets with a motif in a conserved element (464):
EPlLPEG00000000029, EPlLPEG00000000033, EPlLPEG00000000035, EPlLPEG00000000046, EPlLPEG00000000141, EPlLPEG00000000608, EPlLPEG00000000974, EPlLPEG00000000981, EPlLPEG00000001052, EPlLPEG00000001105, EPlLPEG00000001141, EPlLPEG00000001238, EPlLPEG00000001249, EPlLPEG00000001404, EPlLPEG00000001669, EPlLPEG00000001687, EPlLPEG00000001976, LPERR01G00310, LPERR01G00740, LPERR01G02430, LPERR01G03440, LPERR01G03700, LPERR01G05580, LPERR01G05980, LPERR01G06750,
LPERR01G07070, LPERR01G08040, LPERR01G08050, LPERR01G08060, LPERR01G08870, LPERR01G09110, LPERR01G10280, LPERR01G10910, LPERR01G11020, LPERR01G11390, LPERR01G13270, LPERR01G15300, LPERR01G15880, LPERR01G16830, LPERR01G16950, LPERR01G17470, LPERR01G19500, LPERR01G19900, LPERR01G19950, LPERR01G21550, LPERR01G21920, LPERR01G23850, LPERR01G24210, LPERR01G24430, LPERR01G25970,
LPERR01G26840, LPERR01G27230, LPERR01G28110, LPERR01G28850, LPERR01G29260, LPERR01G29690, LPERR01G29820, LPERR01G29830, LPERR01G30350, LPERR01G31350, LPERR01G32220, LPERR01G32300, LPERR01G32320, LPERR01G32430, LPERR01G34460, LPERR01G34510, LPERR01G34580, LPERR01G35310, LPERR01G35350, LPERR01G35610, LPERR01G38160, LPERR01G38240, LPERR01G39510, LPERR01G39860, LPERR02G00130,
LPERR02G00210, LPERR02G00340, LPERR02G00360, LPERR02G02040, LPERR02G02190, LPERR02G02700, LPERR02G02750, LPERR02G03070, LPERR02G03170, LPERR02G05050, LPERR02G05430, LPERR02G05440, LPERR02G06310, LPERR02G06500, LPERR02G06690, LPERR02G07140, LPERR02G07400, LPERR02G07500, LPERR02G07800, LPERR02G11450, LPERR02G11740, LPERR02G11790, LPERR02G12120, LPERR02G12430, LPERR02G14100,
LPERR02G14930, LPERR02G15310, LPERR02G15320, LPERR02G16360, LPERR02G16970, LPERR02G16980, LPERR02G16990, LPERR02G17670, LPERR02G18600, LPERR02G20070, LPERR02G20220, LPERR02G20630, LPERR02G20970, LPERR02G20990, LPERR02G21630, LPERR02G22070, LPERR02G24420, LPERR02G24760, LPERR02G25290, LPERR02G25540, LPERR02G25640, LPERR02G26360, LPERR02G29410, LPERR02G29550, LPERR02G29750,
LPERR02G29780, LPERR02G29830, LPERR02G30090, LPERR02G30170, LPERR02G30230, LPERR03G00420, LPERR03G00730, LPERR03G00780, LPERR03G01140, LPERR03G03030, LPERR03G03510, LPERR03G03570, LPERR03G03580, LPERR03G04460, LPERR03G04490, LPERR03G06320, LPERR03G06810, LPERR03G07630, LPERR03G07780, LPERR03G07910, LPERR03G07990, LPERR03G09450, LPERR03G09680, LPERR03G09730, LPERR03G10960,
LPERR03G10970, LPERR03G11560, LPERR03G11680, LPERR03G12950, LPERR03G16320, LPERR03G17000, LPERR03G17110, LPERR03G17560, LPERR03G17690, LPERR03G18200, LPERR03G18770, LPERR03G18800, LPERR03G20020, LPERR03G20380, LPERR03G22360, LPERR03G22950, LPERR03G23370, LPERR03G23560, LPERR03G24830, LPERR03G25410, LPERR03G26240, LPERR03G26270, LPERR03G28780, LPERR03G28930, LPERR03G29410,
LPERR03G29780, LPERR03G29840, LPERR03G30240, LPERR03G30650, LPERR03G30660, LPERR03G31250, LPERR03G33030, LPERR03G33040, LPERR03G34770, LPERR03G34980, LPERR03G35740, LPERR04G00330, LPERR04G00460, LPERR04G01520, LPERR04G02520, LPERR04G02530, LPERR04G03460, LPERR04G03590, LPERR04G05650, LPERR04G08000, LPERR04G08280, LPERR04G08330, LPERR04G08530, LPERR04G08930, LPERR04G10140,
LPERR04G11990, LPERR04G12060, LPERR04G12390, LPERR04G13240, LPERR04G13790, LPERR04G15450, LPERR04G15470, LPERR04G16250, LPERR04G17470, LPERR04G18000, LPERR04G18480, LPERR04G19150, LPERR04G19190, LPERR04G19870, LPERR04G22770, LPERR04G23120, LPERR04G23580, LPERR04G23720, LPERR04G24640, LPERR04G25230, LPERR04G26100, LPERR04G26200, LPERR04G26420, LPERR05G00950, LPERR05G01350,
LPERR05G01520, LPERR05G01890, LPERR05G01910, LPERR05G02340, LPERR05G02350, LPERR05G02520, LPERR05G04470, LPERR05G04500, LPERR05G05400, LPERR05G05560, LPERR05G08070, LPERR05G08280, LPERR05G09430, LPERR05G09710, LPERR05G11390, LPERR05G12070, LPERR05G12100, LPERR05G12110, LPERR05G12310, LPERR05G13070, LPERR05G14350, LPERR05G14840, LPERR05G15280, LPERR05G16080, LPERR05G16460,
LPERR05G16680, LPERR05G16800, LPERR05G18180, LPERR05G18950, LPERR05G19260, LPERR05G20730, LPERR05G20840, LPERR05G21060, LPERR05G21290, LPERR05G21380, LPERR05G22240, LPERR06G00820, LPERR06G00870, LPERR06G00960, LPERR06G01230, LPERR06G01590, LPERR06G01600, LPERR06G02010, LPERR06G02280, LPERR06G02420, LPERR06G03660, LPERR06G04030, LPERR06G04700, LPERR06G05480, LPERR06G06940,
LPERR06G07320, LPERR06G07670, LPERR06G08630, LPERR06G09890, LPERR06G10280, LPERR06G10820, LPERR06G11250, LPERR06G11260, LPERR06G11620, LPERR06G12350, LPERR06G14260, LPERR06G14550, LPERR06G15250, LPERR06G15530, LPERR06G16760, LPERR06G17060, LPERR06G17150, LPERR06G17960, LPERR06G18640, LPERR06G19160, LPERR06G19530, LPERR06G19880, LPERR06G20240, LPERR06G20920, LPERR06G20990,
LPERR06G22630, LPERR06G23180, LPERR07G00320, LPERR07G00360, LPERR07G00420, LPERR07G00980, LPERR07G01440, LPERR07G01540, LPERR07G01870, LPERR07G02160, LPERR07G02790, LPERR07G04330, LPERR07G04780, LPERR07G05160, LPERR07G05820, LPERR07G10350, LPERR07G11270, LPERR07G12530, LPERR07G13280, LPERR07G16250, LPERR07G19370, LPERR07G19380, LPERR07G20160, LPERR07G20400, LPERR07G20900,
LPERR07G21360, LPERR07G21860, LPERR07G21950, LPERR07G23570, LPERR07G23850, LPERR08G00160, LPERR08G00250, LPERR08G00600, LPERR08G00920, LPERR08G03110, LPERR08G03390, LPERR08G03570, LPERR08G03580, LPERR08G04510, LPERR08G05210, LPERR08G06510, LPERR08G08060, LPERR08G08100, LPERR08G08530, LPERR08G10310, LPERR08G10900, LPERR08G11550, LPERR08G12810, LPERR08G14540, LPERR08G15090,
LPERR08G15520, LPERR08G16160, LPERR08G16340, LPERR08G16700, LPERR08G17130, LPERR08G17220, LPERR08G18380, LPERR08G18850, LPERR08G19180, LPERR08G20050, LPERR09G00330, LPERR09G00690, LPERR09G02340, LPERR09G04410, LPERR09G06670, LPERR09G06960, LPERR09G07070, LPERR09G07360, LPERR09G07370, LPERR09G07420, LPERR09G07480, LPERR09G09510, LPERR09G09890, LPERR09G10440, LPERR09G10520,
LPERR09G10720, LPERR09G10730, LPERR09G11330, LPERR09G11580, LPERR09G11600, LPERR09G12060, LPERR09G13040, LPERR09G13370, LPERR09G13830, LPERR09G14150, LPERR09G14160, LPERR09G14480, LPERR10G02370, LPERR10G03110, LPERR10G03210, LPERR10G03710, LPERR10G04840, LPERR10G07860, LPERR10G07960, LPERR10G07990, LPERR10G08800, LPERR10G09610, LPERR10G10620, LPERR10G11780, LPERR10G12340,
LPERR10G13210, LPERR10G13430, LPERR10G13740, LPERR10G13940, LPERR10G13980, LPERR10G14090, LPERR10G14480, LPERR10G15210, LPERR10G15280, LPERR10G15330, LPERR10G15350, LPERR10G15480, LPERR11G01010, LPERR11G01200, LPERR11G01220, LPERR11G01330, LPERR11G01420, LPERR11G01430, LPERR11G01590, LPERR11G01760, LPERR11G01950, LPERR11G02620, LPERR11G02740, LPERR11G02860, LPERR11G04100,
LPERR11G04290, LPERR11G04300, LPERR11G05280, LPERR11G07340, LPERR11G07390, LPERR11G08150, LPERR11G08160, LPERR11G08380, LPERR11G08490, LPERR11G10800, LPERR11G10920, LPERR11G11550, LPERR11G12240, LPERR11G13640, LPERR11G14720, LPERR11G15330, LPERR11G17370, LPERR11G18530, LPERR11G18580, LPERR11G18940, LPERR11G18950, LPERR12G00110, LPERR12G00290, LPERR12G01330, LPERR12G01520,
LPERR12G02880, LPERR12G03390, LPERR12G05120, LPERR12G06350, LPERR12G07500, LPERR12G07620, LPERR12G08740, LPERR12G09380, LPERR12G10700, LPERR12G12450, LPERR12G12460, LPERR12G14080, LPERR12G16270, MLO
